Proline biosynthesis in Pseudalkalibacillus hwajinpoensis KcN21-2

Genome GCF_020524205.2 (Bacilli); 4 of 4 orthologous groups present.

- ProB, Glutamate 5-kinase (COG0263; EC 2.7.2.11): LC071_RS06430 (WP_194219151.1, 380 aa), LC071_RS07630 (WP_226615164.1, 364 aa)
  L-glutamate + ATP = L-glutamyl 5-phosphate + ADP
- ProA, Gamma-glutamyl phosphate reductase (COG0014; EC 1.2.1.41): LC071_RS06435 (WP_306109454.1, 421 aa)
  L-glutamate 5-semialdehyde + phosphate + NADP(+) = L-glutamyl 5-phosphate + NADPH + H(+)
- ProC, Pyrroline-5-carboxylate reductase (COG0345; EC 1.5.1.2): LC071_RS03325 (WP_226614069.1, 276 aa), LC071_RS04425 (WP_226614419.1, 278 aa), LC071_RS05950 (WP_226614763.1, 280 aa), LC071_RS06305 (WP_226614877.1, 264 aa)
  (1) L-proline + NAD(+) = (S)-1-pyrroline-5-carboxylate + NADH + 2 H(+). (2) L-proline + NADP(+) = (S)-1-pyrroline-5-carboxylate + NADPH + 2 H(+)
- OCDMu, Ornithine cyclodeaminase (COG2423; EC 4.3.1.12): LC071_RS17440 (WP_226616676.1, 323 aa), LC071_RS19260 (WP_226612241.1, 313 aa)
  L-ornithine = L-proline + NH4(+)
